# Toluene degradation - Sphingomonas paucimobilis
KEGG pathway spau00623
Organism: Sphingomonas paucimobilis (Prokaryotes > Bacteria > Alphaproteobacteria > Sphingomonas)
The steps and any description are KEGG's general ones. This genome's genes are matched to them by orthology.
Class: Metabolism > Xenobiotics biodegradation and metabolism

[Reactions]
- 3-Chloro-2-methyldienelactone => 3-Chloro-2-methylmaleylacetate. 3-Chloro-2-methyldienelactone + H2O <=> 3-Chloro-2-methylmaleylacetate (R09220, EC 3.1.1.45). Catalysed by carboxymethylenebutenolidase: DRN02_010600, DRN02_013590.
- 2-Chloro-5-methyl-cis-dienelactone => 2-Chloro-5-methylmaleylacetate. 2-Chloro-5-methyl-cis-dienelactone + H2O <=> 2-Chloro-5-methylmaleylacetate (R09222, EC 3.1.1.45). Catalysed by carboxymethylenebutenolidase: DRN02_010600, DRN02_013590.
